Organism: Aquella oligotrophica. Proteins placed by automatic annotation (unreviewed entries).

Member: mannonate dehydratase (EC 4.2.1.8). Genes: uxuA (CUN60_07320, A0A2I7N6P4)
  D-mannonate = 2-dehydro-3-deoxy-D-gluconate + H2O [RHEA:20097]

Pathway: pentose and glucuronate interconversion (carbohydrate metabolism) in Aquella oligotrophica.
